L-lysine biosynthesis via DAP pathway in Epidermidibacterium keratini

Class: Amino-acid biosynthesis. Proteins placed by automatic annotation (unreviewed entries).

Sub-pathway: (S)-tetrahydrodipicolinate from L-aspartate
Step 1 of 4: aspartate kinase (EC 2.7.2.4). Genes: EK0264_11365 (A0A7L4YPL3)
  L-aspartate + ATP = 4-phospho-L-aspartate + ADP [RHEA:23776]
Step 2 of 4: aspartate-semialdehyde dehydrogenase (EC 1.2.1.11). Genes: asd (EK0264_11370, A0A7L4YNI3)
  L-aspartate 4-semialdehyde + phosphate + NADP(+) = 4-phospho-L-aspartate + NADPH + H(+) [RHEA:24284]
Step 3 of 4: 4-hydroxy-tetrahydrodipicolinate synthase (EC 4.3.3.7). Genes: dapA (EK0264_17580, A0A7L4YRR5)
  L-aspartate 4-semialdehyde + pyruvate = (2S,4S)-4-hydroxy-2,3,4,5-tetrahydrodipicolinate + H2O + H(+) [RHEA:34171]
Step 4 of 4: 4-hydroxy-tetrahydrodipicolinate reductase (EC 1.17.1.8). Genes: dapB (EK0264_17510, A0A7L4YU37)
  (S)-2,3,4,5-tetrahydrodipicolinate + NADP(+) + H2O = (2S,4S)-4-hydroxy-2,3,4,5-tetrahydrodipicolinate + NADPH + H(+) [RHEA:35331]
  (S)-2,3,4,5-tetrahydrodipicolinate + NAD(+) + H2O = (2S,4S)-4-hydroxy-2,3,4,5-tetrahydrodipicolinate + NADH + H(+) [RHEA:35323]

Sub-pathway: LL-2,6-diaminopimelate from (S)-tetrahydrodipicolinate (succinylase route)
Step 1 of 3: 2,3,4,5-tetrahydropyridine-2,6-dicarboxylate N-succinyltransferase (EC 2.3.1.117). Genes: dapD (EK0264_04670, A0A7L4YTM7)
  (S)-2,3,4,5-tetrahydrodipicolinate + succinyl-CoA + H2O = (S)-2-succinylamino-6-oxoheptanedioate + CoA [RHEA:17325]
Step 3 of 3: succinyl-diaminopimelate desuccinylase (EC 3.5.1.18). Genes: EK0264_09745 (A0A7L4YN09)
  N-succinyl-(2S,6S)-2,6-diaminopimelate + H2O = (2S,6S)-2,6-diaminopimelate + succinate [RHEA:22608]

Sub-pathway: DL-2,6-diaminopimelate from LL-2,6-diaminopimelate
Step 1 of 1: diaminopimelate epimerase (EC 5.1.1.7). Genes: dapF (EK0264_17725, A0A7L4YU56)
  (2S,6S)-2,6-diaminopimelate = meso-2,6-diaminopimelate [RHEA:15393]

Sub-pathway: L-lysine from DL-2,6-diaminopimelate
Step 1 of 1: diaminopimelate decarboxylase (EC 4.1.1.20). Genes: lysA (EK0264_16275, A0A7L4YSB8)
  meso-2,6-diaminopimelate + H(+) = L-lysine + CO2 [RHEA:15101]
